Pyridoxine 5'-phosphate biosynthesis in Pedobacter yonginensis

Class: Cofactor biosynthesis. Proteins placed by automatic annotation (unreviewed entries).

Sub-pathway: pyridoxine 5'-phosphate from D-erythrose 4-phosphate
Step 3 of 5: phosphoserine transaminase (EC 2.6.1.52). Genes: serC (DHW03_03615, A0A317ERA5)
  4-(phosphooxy)-L-threonine + 2-oxoglutarate = (R)-3-hydroxy-2-oxo-4-phosphooxybutanoate + L-glutamate [RHEA:16573]
  O-phospho-L-serine + 2-oxoglutarate = 3-phosphooxypyruvate + L-glutamate [RHEA:14329]
Step 5 of 5: pyridoxine 5'-phosphate synthase (EC 2.6.99.2). Genes: pdxJ (DHW03_07135, A0A317ENC7)
  3-amino-2-oxopropyl phosphate + 1-deoxy-D-xylulose 5-phosphate = pyridoxine 5'-phosphate + phosphate + 2 H2O + H(+) [RHEA:15265]
